Nicotinate and nicotinamide metabolism - Candidatus Pantoea soli
KEGG pathway pdis00760
Organism: Candidatus Pantoea soli (Prokaryotes > Bacteria > Enterobacteria > Pantoea)
Projected from a reference pathway through KEGG orthologs, so not all of it need apply to this organism.
Class: Metabolism > Metabolism of cofactors and vitamins

NAD biosynthesis, aspartate => quinolinate => NAD (module M00115, complete in this genome)
1) L-Aspartate => Iminoaspartate. L-Aspartate + Oxygen <=> Iminoaspartate + Hydrogen peroxide (R00481, EC 1.4.3.16). Catalysed by L-aspartate oxidase: D8B20_12920.
2) Iminoaspartate => Quinolinate. Quinolinate + 2 H2O + Orthophosphate <=> Iminoaspartate + Glycerone phosphate (R04292, EC 2.5.1.72). Catalysed by quinolinate synthase: nadA (D8B20_05445).
3) Quinolinate => Nicotinate D-ribonucleotide. Nicotinate D-ribonucleotide + Diphosphate + CO2 <=> Quinolinate + 5-Phospho-alpha-D-ribose 1-diphosphate (R03348, EC 2.4.2.19). Catalysed by nicotinate-nucleotide pyrophosphorylase (carboxylating): D8B20_03385.
4) Nicotinate D-ribonucleotide <=> Deamino-NAD+. ATP + Nicotinate D-ribonucleotide <=> Diphosphate + Deamino-NAD+ (R03005, EC 2.7.7.1, 2.7.7.18). Catalysed by nicotinate-nucleotide adenylyltransferase: D8B20_05080; HTH-type transcriptional regulator, transcriptional repressor of NAD biosynthesis genes: nadR (D8B20_02920).
5) Deamino-NAD+ => NAD+. ATP + Deamino-NAD+ + Ammonia <=> AMP + Diphosphate + NAD+ (R00189, EC 6.3.1.5). Catalysed by NAD+ synthase: D8B20_07520.

Further reactions
- Succinate semialdehyde => Succinate. Succinate semialdehyde + NAD+ + H2O <=> Succinate + NADH + H+ (R00713, EC 1.2.1.16, 1.2.1.24). Catalysed by succinate-semialdehyde dehydrogenase / glutarate-semialdehyde dehydrogenase: D8B20_06545, D8B20_15455; succinate-semialdehyde dehydrogenase: D8B20_20060.
- Succinate semialdehyde => Succinate. Succinate semialdehyde + NADP+ + H2O <=> Succinate + NADPH + H+ (R00714, EC 1.2.1.16, 1.2.1.79). Catalysed by succinate-semialdehyde dehydrogenase / glutarate-semialdehyde dehydrogenase: D8B20_06545, D8B20_15455; succinate-semialdehyde dehydrogenase: D8B20_20060.
- Nicotinate D-ribonucleotide <=> Nicotinate. Nicotinate D-ribonucleotide + Diphosphate + ADP + Orthophosphate <=> Nicotinate + 5-Phospho-alpha-D-ribose 1-diphosphate + ATP + H2O + H+ (R01724, EC 6.3.4.21). Catalysed by nicotinate phosphoribosyltransferase: pncB (D8B20_06350).
- Nicotinate D-ribonucleotide => Nicotinate D-ribonucleoside. Nicotinate D-ribonucleotide + H2O <=> Nicotinate D-ribonucleoside + Orthophosphate (R03346, EC 3.1.3.5). Catalysed by 5'-nucleotidase: D8B20_05195; 5'/3'-nucleotidase: surE (D8B20_13525); 5'-nucleotidase / UDP-sugar diphosphatase: D8B20_04810.
- Nicotinate D-ribonucleoside <=> Nicotinate. Nicotinate D-ribonucleoside + Orthophosphate <=> Nicotinate + alpha-D-Ribose 1-phosphate + H+ (R02295, EC 2.4.2.1). Catalysed by purine-nucleoside phosphorylase: deoD (D8B20_14470).
- Deamino-NAD+ => Nicotinate D-ribonucleotide. Deamino-NAD+ + H2O <=> AMP + Nicotinate D-ribonucleotide (R03004, EC 3.6.1.22, 3.6.1.9). Catalysed by NAD+ diphosphatase: D8B20_01020; nucleoside triphosphate diphosphatase: D8B20_13625.
- NAD+ => Nicotinamide. NAD+ + H2O <=> Nicotinamide + ADP-ribose (R00102, EC 3.2.2.5). Catalysed by NAD(P)(+) glycohydrolase toxin Tse6: D8B20_02745, D8B20_19815.
- Nicotinamide => Nicotinate. Nicotinamide + H2O <=> Nicotinate + Ammonia (R01268, EC 3.5.1.19). Catalysed by nicotinamidase/pyrazinamidase: D8B20_09405.
- NAD+ => Nicotinamide D-ribonucleotide. NAD+ + H2O <=> AMP + Nicotinamide D-ribonucleotide (R00103, EC 3.6.1.22, 3.6.1.9). Catalysed by NAD+ diphosphatase: D8B20_01020; nucleoside triphosphate diphosphatase: D8B20_13625.
- Nicotinamide D-ribonucleotide <=> NAD+. ATP + Nicotinamide D-ribonucleotide <=> Diphosphate + NAD+ (R00137, EC 2.7.7.1, 2.7.7.18). Catalysed by nicotinate-nucleotide adenylyltransferase: D8B20_05080; HTH-type transcriptional regulator, transcriptional repressor of NAD biosynthesis genes: nadR.
- NAD+ => NADP+. ATP + NAD+ <=> ADP + NADP+ (R00104, EC 2.7.1.23). Catalysed by NAD+ kinase: D8B20_12955.
- NAD+ <=> NADP+. NADPH + NAD+ <=> NADP+ + NADH (R00112, EC 1.6.1.1). Catalysed by NAD(P) transhydrogenase: D8B20_16705.
- NAD+ => Nicotinamide. NAD+ + Histone N6-acetyl-L-lysine + H2O <=> Nicotinamide + Histone-L-lysine + O-Acetyl-ADP-ribose + H+ (R10633, EC 2.3.1.286). Catalysed by NAD-dependent protein deacetylase/lipoamidase: D8B20_07060.
- NAD+ => Nicotinamide. NAD+ + Protein N6-acetyl-L-lysine + H2O <=> Nicotinamide + Protein lysine + O-Acetyl-ADP-ribose + H+ (R10634, EC 2.3.1.286). Catalysed by NAD-dependent protein deacetylase/lipoamidase: D8B20_07060.
- NAD+ <=> NADP+. NADPH + NAD+ + H+ <=> NADP+ + NADH + H+ (R13176, EC 7.1.1.1). Catalysed by proton-translocating NAD(P)+ transhydrogenase subunit alpha: pntA (D8B20_08830); proton-translocating NAD(P)+ transhydrogenase subunit beta: D8B20_08825.
- Nicotinamide D-ribonucleotide => Nicotinate D-ribonucleotide. Nicotinamide D-ribonucleotide + H2O <=> Nicotinate D-ribonucleotide + Ammonia (R02322, EC 3.5.1.42). Catalysed by nicotinamide-nucleotide amidase: D8B20_13370.
- Nicotinamide D-ribonucleotide => Nicotinamide-beta-riboside. Nicotinamide D-ribonucleotide + H2O <=> Nicotinamide-beta-riboside + Orthophosphate (R02323, EC 3.1.3.5). Catalysed by 5'-nucleotidase: D8B20_05195; 5'/3'-nucleotidase: surE; 5'-nucleotidase / UDP-sugar diphosphatase: D8B20_04810.
- Nicotinamide-beta-riboside <=> Nicotinamide. Nicotinamide-beta-riboside + Orthophosphate <=> Nicotinamide + alpha-D-Ribose 1-phosphate (R02294, EC 2.4.2.1). Catalysed by purine-nucleoside phosphorylase: deoD.
- Nicotinamide-beta-riboside => Nicotinamide D-ribonucleotide. ATP + Nicotinamide-beta-riboside <=> ADP + Nicotinamide D-ribonucleotide (R02324, EC 2.7.1.22). Catalysed by HTH-type transcriptional regulator, transcriptional repressor of NAD biosynthesis genes: nadR.

Compounds on the reference map, across all species
NAD+; NADP+; Pyruvate; Succinate; L-Aspartate; Glycerone phosphate; Fumarate; Nicotinamide; Propanoate; Succinate semialdehyde; Nicotinate; 4-Aminobutanoate; Nicotinamide D-ribonucleotide; Nicotine; Deamino-NAD+; 2,3-Dimethylmaleate; 6-Hydroxynicotinate; (S)-6-Hydroxynicotine; 2,5-Dihydroxypyridine; Nicotinate D-ribonucleotide; 6-Hydroxypseudooxynicotine; Maleic acid; Maleamate; Methylitaconate; 1-Methylnicotinamide; 2-Methyleneglutarate; (R)-6-Hydroxynicotine; 2,6-Dihydroxypyridine; Nicotinamide-beta-riboside; 2,3,6-Trihydroxypyridine; (2R,3S)-2,3-Dimethylmalate; Quinolinate; 6-Oxo-1,4,5,6-tetrahydronicotinate; Nicotinurate; Iminoaspartate; Nicotinate D-ribonucleoside; N1-Methyl-2-pyridone-5-carboxamide; N1-Methyl-4-pyridone-5-carboxamide; 1-Methylpyrrolinium; 2,6-Dihydroxynicotinate; 2,6-Dihydroxypseudooxynicotine; 4-Methylaminobutyrate; 2,6-Dihydroxy-N-methylmyosmine; Blue pigment; 2-Formylglutarate; (R)-Nicotine; (S)-2-(Hydroxymethyl)glutarate; N-Formylmaleamic acid; 4-Oxo-1-(3-pyridyl)-1-butanone; 3-Succinoylpyridine; 6-Hydroxy-3-succinoylpyridine; Pseudooxynicotine; 3,3'-Bipyridine-2,2',5,5',6,6'-hexol; 5-(N-Methyl-4,5-dihydro-1H-pyrrol-2-yl)pyridin-2-ol; N-Methylmyosmine

Modules complete in this genome
- NAD biosynthesis, aspartate => quinolinate => NAD (M00115)

Related pathways
- Citrate cycle (TCA cycle); Alanine, aspartate and glutamate metabolism; Tryptophan metabolism; Pyruvate metabolism; C5-Branched dibasic acid metabolism
